EMBL GEMs Planococcus maritimus Y42: Pyrimidine metabolism
Organism: Planococcus maritimus Y42
4 reactions and 4 genes.
The model file names no subsystems; reactions are grouped by the subsystem or pathway that their identifiers have in BiGG, VMH, KEGG or MetaCyc, so a group may be only a fragment of its pathway.

- DCMP + H+ + H2O <=> DUMP + Ammonium in the cytosol. DCMP deaminase (EC 3.5.4.12), encoded by WP_077588833.1.
- Cytosine + Alpha-D-Ribose 1-phosphate => Cytidine + Phosphate in the cytosol. Pyrimidine-nucleoside phosphorylase (cytosine) (EC 2.4.2.2), encoded by WP_077589560.1.
- Cytidine + ITP => CMP + H+ + IDP in the cytosol. ITP:cytidine 5'-phosphotransferase (EC 2.7.1.48), encoded by WP_077588819.1.
- ITP + Uridine => H+ + IDP + UMP in the cytosol. Uridine kinase (ITP:Uridine) (EC 2.7.1.48), encoded by WP_077588819.1 or WP_077590211.1.